D-xylose degradation I

Organism: Zea mays CML277
Source: MaizeGDB_E2P2_CML277 E2P2 pathway table (computationally predicted pathway/genome database)

Identifier: XYLCAT-PWY
Synonyms: D-xylose catabolism
Pathway class: D-xylose Degradation
Linked pathways: D-xylulose 5-phosphate -> pentose phosphate pathway (non-oxidative branch)
Evidence in the reference record: experimental

Reaction steps:
1. α-D-xylopyranose <=> α-D-xylulofuranose (EC 5.3.1.5; XYLISOM-RXN)
   enzyme: xylose isomerase, encoded by Zm00024ab059810, Zm00024ab112660, Zm00024ab172080, Zm00024ab337090, Zm00024ab354810, Zm00024ab358210, Zm00024ab379740
2. D-xylulose + ATP => H+ + D-xylulose 5-phosphate + ADP (EC 2.7.1.17; XYLULOKIN-RXN)
   enzyme: xylulokinase, encoded by Zm00024ab111590

Genes (8): Zm00024ab059810, Zm00024ab112660, Zm00024ab172080, Zm00024ab337090, Zm00024ab354810, Zm00024ab358210, Zm00024ab379740, Zm00024ab111590
